One subsystem of EMBL GEMs Nitratireductor aquibiodomus NL21 JCM 21793, a genome-scale metabolic model of Nitratireductor aquibiodomus NL21 JCM 21793: 14 reactions and 12 genes.
The model file names no subsystems; reactions are grouped by the subsystem or pathway that their identifiers have in BiGG, VMH, KEGG or MetaCyc, so a group may be only a fragment of its pathway.

1. Glycolaldehyde dehydrogenase, EC 1.2.1.21
   Glycolaldehyde + H2O + Nicotinamide adenine dinucleotide => Glycolate + 2 H+ + Nicotinamide adenine dinucleotide - reduced  (cytosol)
   Genes: WP_025031323.1 or WP_025031497.1

2. 2-amino-4-hydroxy-6-hydroxymethyldihydropteridine diphosphokinase
   ATP + 2 Amino 4 hydroxy 6 hydroxymethyl 7 8 dihydropteridine => AMP + H+ + 2 Amino 4 hydroxy 6 hydroxymethyl 7 8 dihydropteridine diphosphate  (cytosol)
   Genes: WP_025029652.1

3. Dihydropteroate synthase, EC 2.5.1.15
   4-Aminobenzoate + 2 Amino 4 hydroxy 6 hydroxymethyl 7 8 dihydropteridine diphosphate => Dihydropteroate + Diphosphate  (cytosol)
   Genes: WP_025029651.1 or WP_025029652.1

4. Methylenetetrahydrofolate dehydrogenase (NADP), EC 1.5.1.5
   5,10-Methylenetetrahydrofolate + Nicotinamide adenine dinucleotide phosphate <=> 5,10-Methenyltetrahydrofolate + Nicotinamide adenine dinucleotide phosphate - reduced  (cytosol)
   Genes: WP_025031780.1

5. Methenyltetrahydrofolate cyclohydrolase, EC 3.5.4.9
   H2O + 5,10-Methenyltetrahydrofolate <=> 10-Formyltetrahydrofolate + H+  (cytosol)
   Genes: WP_025031780.1

6. Formyltetrahydrofolate deformylase, EC 3.5.1.10
   10-Formyltetrahydrofolate + H2O => Formate + H+ + 5,6,7,8-Tetrahydrofolate  (cytosol)
   Genes: WP_025031690.1

7. Tetrahydrofolate aminomethyltransferase, EC 2.1.2.10
   H2O + 5,10-Methenyltetrahydrofolate => 5-Formyltetrahydrofolate + H+  (cytosol)
   Genes: WP_025031594.1

8. 5 formethyltetrahydrofolate cyclo ligase, EC 6.3.3.2
   5-Formyltetrahydrofolate + ATP => ADP + 5,10-Methenyltetrahydrofolate + Phosphate  (cytosol)
   Genes: WP_007008269.1

9. Methylenetetrahydrofolate dehydrogenase  NAD, EC 1.5.1.15
   5,10-Methylenetetrahydrofolate + Nicotinamide adenine dinucleotide => 5,10-Methenyltetrahydrofolate + Nicotinamide adenine dinucleotide - reduced  (cytosol)
   Genes: WP_025029511.1

10. 5,10-methylenetetrahydrofolate reductase (NADH), EC 1.5.1.20
   2 H+ + 5,10-Methylenetetrahydrofolate + Nicotinamide adenine dinucleotide - reduced => 5-Methyltetrahydrofolate + Nicotinamide adenine dinucleotide  (cytosol)
   Genes: WP_025029639.1

11. 5,10-methylenetetrahydrofolate reductase (NADH), EC 1.5.1.20
   H+ + 5,10-Methylenetetrahydrofolate + Nicotinamide adenine dinucleotide - reduced => 5-Methyltetrahydrofolate + Nicotinamide adenine dinucleotide  (cytosol)
   Genes: WP_025029639.1

12. 5 10 methylenetetrahydrofolatereductase  NADPH, EC 1.5.1.20
   2 H+ + 5,10-Methylenetetrahydrofolate + Nicotinamide adenine dinucleotide phosphate - reduced => 5-Methyltetrahydrofolate + Nicotinamide adenine dinucleotide phosphate  (cytosol)
   Genes: WP_007007015.1

13. Dihydrofolate reductase
   7,8-Dihydrofolate + Nicotinamide adenine dinucleotide phosphate <=> Nicotinamide adenine dinucleotide phosphate - reduced + Folate  (cytosol)
   Genes: WP_025030328.1

14. Folate reductase, EC 1.5.1.3
   Nicotinamide adenine dinucleotide phosphate - reduced + Folate => 7,8-Dihydrofolate + Nicotinamide adenine dinucleotide phosphate  (cytosol)
   Genes: WP_025030328.1

Genes: WP_025030328.1, WP_025029651.1, WP_025029652.1, WP_007008269.1, WP_025031690.1, WP_025031323.1, WP_025031497.1, WP_025031780.1, WP_025029511.1, WP_025029639.1, WP_007007015.1, WP_025031594.1

Subsystem: Folate Metabolism